Organism: Zygotorulaspora mrakii. Proteins placed by automatic annotation (unreviewed entries).

Sub-pathway: CDP-diacylglycerol from sn-glycerol 3-phosphate
Step 3 of 3: phosphatidate cytidylyltransferase (EC 2.7.7.41). Genes: HG535_0C02080 (A0A7H9AZR6)
  a 1,2-diacyl-sn-glycero-3-phosphate + CTP + H(+) = a CDP-1,2-diacyl-sn-glycerol + diphosphate [RHEA:16229]

Not placed at a step:
Other members. Genes: HG535_0A01040 (A0A7H9AV58)

Pathway: CDP-diacylglycerol biosynthesis (phospholipid metabolism) in Zygotorulaspora mrakii.
